Araip.6R1JE targets
Arachis ipaensis, PlantRegMap

Method: promoter motif matches that lie in conserved elements or pass the FunTFBS conservation filter

Targets with a functional binding site (FunTFBS) (15):
Araip.2IF83, Araip.56M91, Araip.7D4MF, Araip.9G4LV, Araip.9WM3A, Araip.DII6F, Araip.E8QRI, Araip.GY0P0, Araip.K5YGZ, Araip.MTT8V, Araip.QB51J, Araip.QL8C7, Araip.T1EKI, Araip.T3EQA, Araip.ZU216

Targets with a motif in a conserved element (139):
Araip.0172F, Araip.041YP, Araip.0E2E8, Araip.0IU0U, Araip.0Q069, Araip.0WM4W, Araip.15LT2, Araip.1S1ZZ, Araip.2F21P, Araip.30WUU, Araip.366HS, Araip.3BY9G, Araip.3Z6CU, Araip.4AU3V, Araip.4HK9X, Araip.4K0TJ, Araip.4SP6L, Araip.52W1Y, Araip.55MN4, Araip.56CQK, Araip.5F02P, Araip.5M14G, Araip.6I8IU, Araip.6M4IV, Araip.6Z5BQ,
Araip.70JIC, Araip.75MM4, Araip.7F0EZ, Araip.7S3UR, Araip.8HR8W, Araip.97GJP, Araip.98JWE, Araip.99CCQ, Araip.9CB1N, Araip.9I95A, Araip.9L44C, Araip.9T92B, Araip.9U9WJ, Araip.A2U1X, Araip.A33IU, Araip.A3GSN, Araip.A5Q1P, Araip.A7YPK, Araip.A8Y20, Araip.ADD0N, Araip.AM4LP, Araip.B91MN, Araip.C1BZ8, Araip.C4PJA, Araip.C9SN6,
Araip.CF8RS, Araip.CK01N, Araip.CU0N9, Araip.D5WHX, Araip.D991I, Araip.DC9BM, Araip.DIS26, Araip.DU1ZD, Araip.DV7PW, Araip.EFK2L, Araip.EP8AA, Araip.ERC12, Araip.F2HA2, Araip.F5BPJ, Araip.FPN5X, Araip.G69HL, Araip.G7CNF, Araip.G8HSJ, Araip.GEK49, Araip.GI8LR, Araip.GKF5Q, Araip.GXU5N, Araip.HED78, Araip.HX6S7, Araip.I7U24,
Araip.IBZ7U, Araip.J47H3, Araip.J67M0, Araip.J6A49, Araip.J76NN, Araip.L2MXT, Araip.L3XDM, Araip.L8CAD, Araip.LF479, Araip.LP8FF, Araip.LR9VJ, Araip.LW9GQ, Araip.M6BM1, Araip.N48H8, Araip.N7QZD, Araip.N905Y, Araip.NLX14, Araip.NN0SP, Araip.P6MJG, Araip.PJ16E, Araip.Q19YE, Araip.Q506C, Araip.R564Z, Araip.RF9E5, Araip.S1JLR,
Araip.S7EMI, Araip.S9K2V, Araip.SCJ6B, Araip.SMT5D, Araip.SN4DF, Araip.SY4A0, Araip.TF4DI, Araip.TN52K, Araip.TP3FN, Araip.TPF0W, Araip.U2HI3, Araip.U94IX, Araip.U9ZPQ, Araip.UZJ2F, Araip.V0A7N, Araip.V1BKK, Araip.V208D, Araip.VT0TG, Araip.VT79P, Araip.VXN6M, Araip.W0E3Z, Araip.W7GWX, Araip.WFN01, Araip.X3830, Araip.X8XYY,
Araip.XJN4W, Araip.XK8AY, Araip.XT5HV, Araip.XYK61, Araip.Y0VZU, Araip.Y2BA4, Araip.Y6A7M, Araip.YF8VF, Araip.YL88T, Araip.YLE89, Araip.YQN5Y, Araip.Z0Q6Q, Araip.ZG2KM, Araip.ZI6GM
